Protein modification > cysteine disulfide formation > chloroplast > protein disulfide isomerase (SCO2/CYO1)
Sequoiadendron giganteum, MapMan bin assignment (PLAZA 5.0)

Identifier: 18.12.2.3
Parent bin: Protein modification > cysteine disulfide formation > chloroplast

Genes assigned to this bin (2):
- SEGI_10031
- SEGI_30369
